One subsystem of EMBL GEMs Hydrocarboniphaga daqingensis CGMCC 1 7049, a genome-scale metabolic model of Hydrocarboniphaga daqingensis CGMCC 1 7049: 20 reactions and 23 genes.
The model file names no subsystems; reactions are grouped by the subsystem or pathway that their identifiers have in BiGG, VMH, KEGG or MetaCyc, so a group may be only a fragment of its pathway.

- D-Erythrose 4-phosphate + H2O + Phosphoenolpyruvate -> 2-Dehydro-3-deoxy-D-arabino-heptonate 7-phosphate + Phosphate in the cytosol. 3-deoxy-D-arabino-heptulosonate 7-phosphate synthetase (EC 2.5.1.54), encoded by WP_072892854.1 or WP_072894760.1.
- 2-Dehydro-3-deoxy-D-arabino-heptonate 7-phosphate -> 3-Dehydroquinate + Phosphate in the cytosol. 3-dehydroquinate synthase (EC 4.2.3.4), encoded by WP_084083139.1.
- 3-Dehydroquinate -> 3-Dehydroshikimate + H2O in the cytosol. 3-dehydroquinate dehydratase, irreversible (EC 4.2.1.10), encoded by WP_072892683.1.
- 3-Dehydroshikimate + H+ + Nicotinamide adenine dinucleotide phosphate - reduced <-> Nicotinamide adenine dinucleotide phosphate + Shikimate in the cytosol. Shikimate dehydrogenase (EC 1.1.1.282), encoded by WP_072894883.1.
- ATP + Shikimate -> ADP + H+ + Shikimate 5-phosphate in the cytosol. Shikimate kinase (EC 2.7.1.71), encoded by WP_072894332.1.
- Phosphoenolpyruvate + Shikimate 5-phosphate <-> 5-O-(1-Carboxyvinyl)-3-phosphoshikimate + Phosphate in the cytosol. 3-phosphoshikimate 1-carboxyvinyltransferase (EC 2.5.1.19), encoded by WP_072897736.1 or WP_072898022.1.
- 5-O-(1-Carboxyvinyl)-3-phosphoshikimate -> Chorismate + Phosphate in the cytosol. Chorismate synthase (EC 4.2.3.5), encoded by WP_072897809.1.
- Chorismate + L-Glutamine -> Anthranilate + L-Glutamate + H+ + Pyruvate in the cytosol. Anthranilate synthase (EC 4.1.3.27), encoded by (WP_072894128.1 and WP_072894149.1) or (WP_072894149.1 and WP_072897692.1).
- Anthranilate + 5-Phospho-alpha-D-ribose 1-diphosphate -> Diphosphate + N-(5-Phospho-D-ribosyl)anthranilate in the cytosol. Anthranilate phosphoribosyltransferase (EC 2.4.2.18), encoded by WP_072894152.1.
- N-(5-Phospho-D-ribosyl)anthranilate -> 1-(2-Carboxyphenylamino)-1-deoxy-D-ribulose 5-phosphate in the cytosol. Phosphoribosylanthranilate isomerase (irreversible) (EC 5.3.1.24), encoded by WP_072897758.1.
- 1-(2-Carboxyphenylamino)-1-deoxy-D-ribulose 5-phosphate + H+ -> C'-(3-Indolyl)-glycerol 3-phosphate + CO2 + H2O in the cytosol. Indole-3-glycerol-phosphate synthase (EC 4.1.1.48), encoded by WP_072894155.1.
- C'-(3-Indolyl)-glycerol 3-phosphate + L-Serine -> Glyceraldehyde 3-phosphate + H2O + L-Tryptophan in the cytosol. Tryptophan synthase (indoleglycerol phosphate) (EC 4.2.1.20), encoded by WP_072897756.1 and WP_072899227.1.
- C'-(3-Indolyl)-glycerol 3-phosphate -> Glyceraldehyde 3-phosphate + Indole in the cytosol. Tryptophan synthase (indoleglycerol phosphate) (EC 4.2.1.20), encoded by WP_072899227.1.
- Indole + L-Serine -> H2O + L-Tryptophan in the cytosol. Tryptophan synthase (indole) (EC 4.2.1.20), encoded by WP_072897756.1.
- 2-Oxoglutarate + L-Phenylalanine <-> L-Glutamate + Phenylpyruvate in the cytosol. Phenylalanine transaminase (EC 2.6.1.9), encoded by WP_072892808.1 or WP_072892822.1 or WP_072897738.1 or WP_072899612.1 or WP_084083477.1.
- 2-Oxoglutarate + L-Tyrosine <-> 3-(4-Hydroxyphenyl)pyruvate + L-Glutamate in the cytosol. Tyrosine transaminase (EC 2.6.1.1, 2.6.1.5, 2.6.1.57), encoded by WP_072892808.1 or WP_072892822.1 or WP_072897738.1.
- Coenzyme A + Phenylpyruvate + Ferredoxin (oxidized form 4:2) <-> CO2 + H+ + Phenylacetyl-CoA + Ferredoxin (reduced form 4:2) in the cytosol. Indolepyruvate ferredoxin oxidoreductase (phenylpyvurate), no gene assigned.
- Chorismate -> Prephenate in the cytosol. Chorismate mutase (EC 5.4.99.5), encoded by WP_072897740.1.
- Nicotinamide adenine dinucleotide + Prephenate -> 3-(4-Hydroxyphenyl)pyruvate + CO2 + Nicotinamide adenine dinucleotide - reduced in the cytosol. Prephenate dehydrogenase (EC 1.3.1.12), encoded by WP_072898022.1.
- H+ + Prephenate -> CO2 + H2O + Phenylpyruvate in the cytosol. Prephenate dehydratase (EC 4.2.1.91), encoded by WP_072897740.1.

Genes: WP_072894152.1, WP_072894128.1, WP_072894149.1, WP_072897692.1, WP_072897740.1, WP_072897809.1, WP_072892854.1, WP_072894760.1, WP_084083139.1, WP_072892683.1, WP_072894155.1, WP_072892808.1, WP_072892822.1, WP_072897738.1, WP_072899612.1, WP_084083477.1, WP_072898022.1, WP_072897758.1, WP_072897736.1, WP_072894883.1, WP_072894332.1, WP_072897756.1, WP_072899227.1

Subsystem: Tyrosine, Tryptophan, and Phenylalanine Metabolism